Transferases: transferring alkyl or aryl groups, other than methyl groups (EC 2.5) in the metabolic network rhea_ORYSJ of Oryza sativa subsp. japonica (Rice)

- hydroxymethylbilane synthase: hydroxymethylbilane + 4 NH4(+) <=> 4 porphobilinogen + H2O [generic compartment 1]. Genes: LOC4328432. EC 2.5.1.61
- nicotianamine synthase: 3 S-methyl-5'-thioadenosine + 3 H(+) + nicotianamine <=> 3 S-adenosyl-L-methionine [generic compartment 1]. Genes: LOC_Os03g19427 or LOC_Os03g19420 or LOC_Os07g48980. EC 2.5.1.43
- all-trans-nonaprenyl-diphosphate synthase [geranyl-diphosphate specific]: (2E)-geranyl diphosphate + 7 isopentenyl diphosphate <=> 7 diphosphate + all-trans-nonaprenyl diphosphate [generic compartment 1]. Genes: LOC_Os06g46450 or LOC_Os05g50550 or LOC_Os12g17320. EC 2.5.1.84
- 15-cis-phytoene synthase: 2 diphosphate + 15-cis-phytoene <=> 2 (2E,6E,10E)-geranylgeranyl diphosphate [generic compartment 1]. Genes: LOC4342137 or LOC_Os12g43130 or LOC_Os09g38320. EC 2.5.1.32
- homogentisate geranylgeranyltransferase: diphosphate + CO2 + 6-geranylgeranyl-2-methylbenzene-1,4-diol <=> H(+) + homogentisate + (2E,6E,10E)-geranylgeranyl diphosphate [generic compartment 1]. Genes: LOC4341663. EC 2.5.1.116
- thiamine phosphate synthase: 4-amino-2-methyl-5-(diphosphooxymethyl)pyrimidine + 2 H(+) + 2-(2-carboxy-4-methylthiazol-5-yl)ethyl phosphate <=> diphosphate + CO2 + thiamine phosphate [generic compartment 1]. Genes: LOC_Os12g09000. EC 2.5.1.3
- homogentisate phytyltransferase: diphosphate + 2-methyl-6-phytyl-1,4-benzene-1,4-diol + CO2 <=> H(+) + homogentisate + phytyl diphosphate [generic compartment 1]. Genes: LOC4341727 or LOC4343702. EC 2.5.1.115
- glutathione transferase: RX + glutathione <=> an S-substituted glutathione + a halide anion [generic compartment 1]. Genes: LOC4337622 or DHAR2 or LOC4325710 or LOC4326887 or LOC4334347 or LOC4349207. EC 2.5.1.18
- tRNA(Phe) (4-demethylwyosine(37)-C(7)) aminocarboxypropyltransferase: 4-demethylwyosine(37) in tRNA(Phe) + S-adenosyl-L-methionine <=> 4-demethyl-7-[(3S)-3-amino-3-carboxypropyl]wyosine(37) in tRNA(Phe) + S-methyl-5'-thioadenosine [generic compartment 1]. Genes: LOC_Os07g33100. EC 2.5.1.114
- thiamine phosphate synthase: 4-amino-2-methyl-5-(diphosphooxymethyl)pyrimidine + H(+) + 4-methyl-5-(2-phosphooxyethyl)-thiazole <=> diphosphate + thiamine phosphate [generic compartment 1]. Genes: LOC_Os12g09000. EC 2.5.1.3
- spermidine synthase: S-methyl-5'-thioadenosine + spermidine + H(+) <=> S-adenosyl 3-(methylsulfanyl)propylamine + putrescine [generic compartment 1]. Genes: LOC_Os07g22600. EC 2.5.1.16
- chlorophyll synthase: chlorophyllide a + H(+) + phytyl diphosphate <=> chlorophyll a + diphosphate [generic compartment 1]. Genes: LOC4338498. EC 2.5.1.62
- quinolinate synthase: iminosuccinate + dihydroxyacetone phosphate <=> H(+) + quinolinate + phosphate + 2 H2O [generic compartment 1]. Genes: LOC_Os12g19304. EC 2.5.1.72
- thiamine phosphate synthase: 4-amino-2-methyl-5-(diphosphooxymethyl)pyrimidine + 2-[(2R,5Z)-2-carboxy-4-methylthiazol-5(2H)-ylidene]ethyl phosphate + 2 H(+) <=> diphosphate + CO2 + thiamine phosphate [generic compartment 1]. Genes: LOC_Os12g09000. EC 2.5.1.3
- methionine adenosyltransferase: diphosphate + S-adenosyl-L-methionine + phosphate <=> ATP + L-methionine + H2O [generic compartment 1]. Genes: LOC_Os05g04510 or LOC_Os01g22010 or LOC4325163. EC 2.5.1.6
- cysteine synthase: hydrogen sulfide + O-acetyl-L-serine <=> acetate + L-cysteine [generic compartment 1]. Genes: LOC_Os12g42980 or LOC_Os03g53650. EC 2.5.1.47
- 3-deoxy-7-phosphoheptulonate synthase: 7-phospho-2-dehydro-3-deoxy-D-arabino-heptonate + phosphate <=> D-erythrose 4-phosphate + phosphoenolpyruvate + H2O [generic compartment 1]. Genes: LOC4333014 or LOC4343946. EC 2.5.1.54
